Organism: Anthoceros agrestis
Source: MapMan bin assignment (PLAZA 5.0)

E3 ubiquitin protein ligase (9):
AagrBONN_evm.TU.Sc2ySwM_344.5492 AagrBONN_evm.TU.Sc2ySwM_117.2748 AagrBONN_evm.TU.Sc2ySwM_362.2207 AagrBONN_evm.TU.Sc2ySwM_344.3807 AagrBONN_evm.TU.Sc2ySwM_228.1968 AagrBONN_evm.TU.Sc2ySwM_368.1566 AagrBONN_evm.TU.Sc2ySwM_228.5505 AagrBONN_evm.TU.Sc2ySwM_368.2003 AagrBONN_evm.TU.Sc2ySwM_117.1500

E2 ubiquitin-conjugating protein (1):
AagrBONN_evm.TU.Sc2ySwM_340.236

Activator protein (1):
AagrBONN_evm.TU.Sc2ySwM_368.32

Activator protein (2):
AagrBONN_evm.TU.Sc2ySwM_117.1583, AagrBONN_evm.TU.Sc2ySwM_228.1181

Regulatory protein (1):
AagrBONN_evm.TU.Sc2ySwM_117.1493

MapMan bin: Cell cycle organisation > mitosis and meiosis > metaphase to anaphase transition > Anaphase-Promoting Complex/Cyclosome (APC/C)-dependent ubiquitination
Identifier: 13.3.3.1
Parent bin: Cell cycle organisation > mitosis and meiosis > metaphase to anaphase transition
Child terms with annotated genes: Cell cycle organisation > mitosis and meiosis > metaphase to anaphase transition > Anaphase-Promoting Complex/Cyclosome (APC/C)-dependent ubiquitination > APC/C E3 ubiquitin protein ligase complex (9); Cell cycle organisation > mitosis and meiosis > metaphase to anaphase transition > Anaphase-Promoting Complex/Cyclosome (APC/C)-dependent ubiquitination > E2 ubiquitin-conjugating protein (1); Cell cycle organisation > mitosis and meiosis > metaphase to anaphase transition > Anaphase-Promoting Complex/Cyclosome (APC/C)-dependent ubiquitination > activator protein (FZR) (1); Cell cycle organisation > mitosis and meiosis > metaphase to anaphase transition > Anaphase-Promoting Complex/Cyclosome (APC/C)-dependent ubiquitination > activator protein (CDC20) (2); Cell cycle organisation > mitosis and meiosis > metaphase to anaphase transition > Anaphase-Promoting Complex/Cyclosome (APC/C)-dependent ubiquitination > regulatory protein (OSD1/UVI4) (1)
